Sulfur metabolism - Noviherbaspirillum sp. UKPF54
KEGG pathway nok00920
Organism: Noviherbaspirillum sp. UKPF54 (Prokaryotes > Bacteria > Betaproteobacteria > Noviherbaspirillum)
The steps and any description are KEGG's general ones. This genome's genes are matched to them by orthology.
Class: Metabolism > Energy metabolism

Cysteine biosynthesis, serine => cysteine (module M00021, complete in this genome):
(1) L-Serine => O-Acetyl-L-serine. L-Serine + Acetyl-CoA <=> O-Acetyl-L-serine + CoA (R00586, EC 2.3.1.30). Catalysed by serine O-acetyltransferase: FAY22_09160, cysE (FAY22_09530), cysE (FAY22_16670).
(2) O-Acetyl-L-serine + Hydrogen sulfide => L-Cysteine. O-Acetyl-L-serine + Hydrogen sulfide <=> L-Cysteine + Acetate (R00897, EC 2.5.1.47). Catalysed by cysteine synthase: cysK (FAY22_19375).

Dimethylsulfoniopropionate (DMSP) degradation, demethylation pathway, DMSP => methanethiol (module M00990, partly present):
(1) S,S-Dimethyl-beta-propiothetin => 3-(Methylthio)propanoate. Reaction R10333. No gene is listed for this step.
(2) 3-(Methylthio)propanoate => 3-(Methylthio)propanoyl-CoA. ATP + 3-(Methylthio)propanoate + CoA <=> AMP + Diphosphate + 3-(Methylthio)propanoyl-CoA (R10820, EC 6.2.1.44). Catalysed by 3-(methylthio)propionyl---CoA ligase: FAY22_07475, FAY22_03660.
(3) 3-(Methylthio)propanoyl-CoA => 3-(Methylthio)acryloyl-CoA. 3-(Methylthio)propanoyl-CoA + Acceptor <=> 3-(Methylthio)acryloyl-CoA + Reduced acceptor (R11130, EC 1.3.99.41). Catalysed by 3-(methylsulfanyl)propanoyl-CoA dehydrogenase: FAY22_02195, FAY22_03650, FAY22_14280.
(4) 3-(Methylthio)acryloyl-CoA => Methanethiol + Acetaldehyde. Reaction R10936. No gene is listed for this step.

Further reactions:
- Sulfate <=> Adenylyl sulfate. ATP + Sulfate <=> Diphosphate + Adenylyl sulfate (R00529, EC 2.7.7.4). Catalysed by sulfate adenylyltransferase subunit 1: FAY22_11095; sulfate adenylyltransferase subunit 2: cysD (FAY22_11090).
- 3'-Phosphoadenylyl sulfate => Sulfite. Thioredoxin + 3'-Phosphoadenylyl sulfate <=> Thioredoxin disulfide + Sulfite + Adenosine 3',5'-bisphosphate (R02021, EC 1.8.4.8). Catalysed by phosphoadenosine phosphosulfate reductase: FAY22_11085.
- Sulfite <=> Hydrogen sulfide. Hydrogen sulfide + 3 NADP+ + 3 H2O <=> Sulfite + 3 NADPH + 3 H+ (R00858, EC 1.8.1.2). Catalysed by sulfite reductase (NADPH) hemoprotein beta-component: FAY22_11075.
- Hydrogen sulfide => Polysulfide. n Hydrogen sulfide + n Quinone <=> Polysulfide + n Hydroquinone (R10152, EC 1.8.5.4). Catalysed by sulfide:quinone oxidoreductase: FAY22_09080.
- S-Sulfanylglutathione => Sulfite. S-Sulfanylglutathione + Oxygen + H2O <=> Glutathione + Sulfite (R08678, EC 1.13.11.18). Catalysed by sulfur dioxygenase: FAY22_04005.
- Thiosulfate => Sulfite. Thiosulfate + Cyanide ion <=> Sulfite + Thiocyanate (R01931, EC 2.8.1.1). Catalysed by thiosulfate/3-mercaptopyruvate sulfurtransferase: FAY22_21685.
- L-Homoserine => O-Succinyl-L-homoserine. Succinyl-CoA + L-Homoserine <=> CoA + O-Succinyl-L-homoserine (R01777, EC 2.3.1.46). Catalysed by homoserine O-acetyltransferase/O-succinyltransferase: FAY22_15345.

Other genes on the map:
- FAY22_11495: sulfate ABC transporter substrate-binding protein [K23163]
- cysT (FAY22_11425): sulfate ABC transporter permease subunit CysT [K02046]
- cysW (FAY22_11420): sulfate ABC transporter permease subunit CysW [K02047]
- FAY22_11415: sulfate ABC transporter ATP-binding protein [K02045; EC 7.3.2.3]

Modules complete in this genome:
- Cysteine biosynthesis, serine => cysteine (M00021)
